# DNA damage response > nonhomologous end-joining (NHEJ) repair > Ku70-Ku80 helicase complex

Organism: Acer truncatum
Source: MapMan bin assignment (PLAZA 5.0)

DNA damage response > nonhomologous end-joining (NHEJ) repair > Ku70-Ku80 helicase complex > component KU70 (2):
- Atru.chr2.2052
- Atru.chr2.2053

DNA damage response > nonhomologous end-joining (NHEJ) repair > Ku70-Ku80 helicase complex > component KU80 (1):
Atru.chr5.309

Identifier: 14.4.1
Parent bin: DNA damage response > nonhomologous end-joining (NHEJ) repair
Child terms with annotated genes: DNA damage response > nonhomologous end-joining (NHEJ) repair > Ku70-Ku80 helicase complex > component KU70 (2); DNA damage response > nonhomologous end-joining (NHEJ) repair > Ku70-Ku80 helicase complex > component KU80 (1)
